# Protein translocation > mitochondrion > inner mitochondrion membrane TIM22 insertion system > component Tim8

Organism: Spirodela polyrhiza
Source: MapMan bin assignment (PLAZA 5.0)

Genes assigned to this bin (1):
- Spipo4G0059200

Identifier: 23.2.4.2
Parent bin: Protein translocation > mitochondrion > inner mitochondrion membrane TIM22 insertion system
